MapMan bin: Protein homeostasis > ubiquitin-proteasome system > ubiquitin-fold protein conjugation > ubiquitin conjugation (ubiquitylation) > ubiquitin-ligase E3 activities > RING-domain E3 ligase activities > E3 ubiquitin ligase (SR1)
Species: Zea mays
Database: MapMan bin assignment (MapMan store resource 537)
Identifier: 19.2.2.1.4.3.15
Parent bin: Protein homeostasis > ubiquitin-proteasome system > ubiquitin-fold protein conjugation > ubiquitin conjugation (ubiquitylation) > ubiquitin-ligase E3 activities > RING-domain E3 ligase activities

Genes assigned to this bin (3):
- LOC100383253 (uncharacterized LOC100383253)
- LOC103639484 (E3 ubiquitin-protein ligase hel2)
- LOC103639485 (E3 ubiquitin-protein ligase hel2)
